EMBL GEMs Gordonia soli NBRC 108243: Propanoate metabolism
Organism: Gordonia soli NBRC 108243
3 reactions and 10 genes.
The model file names no subsystems; reactions are grouped by the subsystem or pathway that their identifiers have in BiGG, VMH, KEGG or MetaCyc, so a group may be only a fragment of its pathway.

- ATP + CoA + Propionate (n-C3:0) => AMP + Propanoyl-CoA + Diphosphate in the cytosol. Acetyl-CoA synthase (propionate) (EC 6.2.1.17), encoded by WP_007616911.1 or WP_007618979.1 or WP_051989806.1.
- ATP + Bicarbonate + Propanoyl-CoA => ADP + H+ + (S)-Methylmalonyl-CoA + Phosphate in the cytosol. Propionyl-CoA carboxylase (EC 6.4.1.3), encoded by (WP_007619350.1 and WP_007619353.1) or (WP_007619350.1 and WP_007624346.1) or (WP_007619353.1 and WP_007623181.1) or (WP_007622504.1 and WP_007624348.1).
- CoA + NAD+ + (S)-Methylmalonate semialdehyde => CO2 + NADH + Propanoyl-CoA in the cytosol. (S)-Methylmalonate semialdehyde:NAD+ oxidoreductase (CoA-propanoylating) (EC 1.2.1.27), encoded by WP_040509594.1.

Genes: WP_007616911.1, WP_007618979.1, WP_051989806.1, WP_040509594.1, WP_007619350.1, WP_007619353.1, WP_007624346.1, WP_007623181.1, WP_007622504.1, WP_007624348.1